ethylene biosynthesis I (plants)

Organism: Capsella grandiflora
Source: CgrandifloraCyc enzyme list, placed on PMN pathways by enzyme name (computationally predicted pathway/genome database)

Identifier: ETHYL-PWY
Synonyms: ethene biosynthesis from methionine
Pathway class: Ethene Biosynthesis
Evidence in the reference record: experimental
References: PMID 19947911

Summary (from the reference record of this pathway):
General Information: Bacteria, fungi, and plants produce ethylene. In plants, ethylene is an important hormone that regulates plant growth and development. It is well-known as a fruit-ripening hormone and is biologically active in trace amounts. Ethylene also plays a general role as a growth inhibitor in promoting leaf and flower senescence and abscission. In plants, methionine is the only known precursor of ethylene biosynthesis. Ethylene is synthesized from methionine through intermediates S-adenosyl-methionine (SAM) and aminocyclopropane-carboxylate (ACC). Ethylene synthesis can be induced by environmental stress and other plant growth hormones such as auxin. Its production and action can be inhibited by specific ethylene inhibitors such as silver and high concentration of CO2.

Reactions in order:
1. ATP + L-methionine + H2O => S-adenosyl-L-methionine + phosphate + diphosphate (EC 2.5.1.6; S-ADENMETSYN-RXN)
   enzyme: methionine adenosyltransferase, encoded by Cagra.16630s0007, Cagra.1968s0012, Cagra.0558s0002, Cagra.4396s0044, Cagra.0334s0023
2. S-adenosyl-L-methionine => H+ + S-methyl-5'-thioadenosine + 1-aminocyclopropane-1-carboxylate (EC 4.4.1.14; 4.4.1.14-RXN)
   enzyme: 1-aminocyclopropane-1-carboxylate synthase, encoded by Cagra.0684s0044, Cagra.0917s0006, Cagra.0882s0001, Cagra.1968s0089, Cagra.2764s0003, Cagra.3373s0001, Cagra.3806s0001, Cagra.1838s0011, Cagra.4290s0003
3. H+ + L-ascorbate + 1-aminocyclopropane-1-carboxylate + dioxygen => 2 H2O + ethene + dehydroascorbate + hydrogen cyanide + CO2 (EC 1.14.17.4; ETHYL-RXN)
   enzyme: 1-aminocyclopropane-1-carboxylate oxidase, encoded by Cagra.0484s0006, Cagra.14069s0003, Cagra.0568s0110, Cagra.0706s0001, Cagra.0450s0007, Cagra.1671s0122, Cagra.0077s0009, Cagra.1838s0020, Cagra.1838s0021, Cagra.0812s0023, Cagra.3641s0019

Genes (25): Cagra.16630s0007, Cagra.1968s0012, Cagra.0558s0002, Cagra.4396s0044, Cagra.0334s0023, Cagra.0684s0044, Cagra.0917s0006, Cagra.0882s0001, Cagra.1968s0089, Cagra.2764s0003, Cagra.3373s0001, Cagra.3806s0001, Cagra.1838s0011, Cagra.4290s0003, Cagra.0484s0006, Cagra.14069s0003, Cagra.0568s0110, Cagra.0706s0001, Cagra.0450s0007, Cagra.1671s0122, Cagra.0077s0009, Cagra.1838s0020, Cagra.1838s0021, Cagra.0812s0023, Cagra.3641s0019
